Vesicle trafficking > endocytic trafficking > ESCRT-mediated sorting > ESCRT-regulatory factor (ISTL)
Spirodela polyrhiza, MapMan bin assignment (PLAZA 5.0)

Identifier: 22.4.1.5
Parent bin: Vesicle trafficking > endocytic trafficking > ESCRT-mediated sorting

Genes assigned to this bin (7):
Spipo8G0070100, Spipo1G0075000, Spipo20G0033100, Spipo10G0050800, Spipo19G0035700, Spipo21G0029700, Spipo20G0016000
